Organism: Xiphophorus maculatus. Proteins placed by automatic annotation (unreviewed entries).

Sub-pathway: phosphatidylglycerol from CDP-diacylglycerol
Step 1 of 2: CDP-diacylglycerol--glycerol-3-phosphate 1-phosphatidyltransferase (EC 2.7.8.5). Genes: ENSXMAG00000015734.2 (M4AMS1)
  a CDP-1,2-diacyl-sn-glycerol + sn-glycerol 3-phosphate = a 1,2-diacyl-sn-glycero-3-phospho-(1'-sn-glycero-3'-phosphate) + CMP + H(+) [RHEA:12593]

Pathway: phosphatidylglycerol biosynthesis (phospholipid metabolism) in Xiphophorus maculatus.
